Type IV secretion system in Ralstonia pseudosolanacearum GMI1000

Genome GCF_000009125.1 (Betaproteobacteria); 11 of 18 orthologous groups present.

- VirB2, Type IV secretion/DNA transfer system pilin VirB2/TrbC (COG3838): RS_RS12950 (WP_011002498.1, 130 aa)
- VirB4, Type IV secretion system ATPase VirB4 (COG3451): RS_RS12940 (WP_011002496.1, 816 aa)
- VirB9, Type IV secretion/DNA transfer system protein VirB9/TraO/TrbG/CagX (COG3504): RS_RS12915 (WP_011002491.1, 334 aa)
- VirB10, Type IV secretion/DNA transfer system protein VirB10/TraF (COG2948): RS_RS12910 (WP_011002490.1, 425 aa), RS_RS18010 (WP_242413417.1, 159 aa)
- VirD2, Type IV secretion/DNA transfer system DNA endonuclease (relaxase) VirD2 (COG3843): RS_RS13040 (WP_042549333.1, 665 aa)
- VirD4, Type IV secretion/DNA transfer system ATPase VirD4/TraG/TraD (COG3505): RS_RS12965 (WP_011002501.1, 675 aa)
- VirJ, Type IV secretion/DNA transfer system protein VirJ (COG3946): RS_RS24455 (WP_011004768.1, 604 aa)
- TraF, Type IV secretion/DNA transfer system protease TraF (COG4959): RS_RS13045 (WP_011002517.1, 199 aa)
- TrbD, Type IV secretion/DNA transfer system protein TrbD, VirB3/TrbD family (COG5268): RS_RS12945 (WP_011002497.1, 90 aa)
- TrbF, Type IV secretion/DNA transfer system protein TrbF, VirB8/TrbF family (COG3701): RS_RS12920 (WP_011002492.1, 234 aa)
- TrbL, Type IV secretion/DNA transfer system protein TrbL, VirB6//TrbL family (COG3846): RS_RS12925 (WP_011002493.1, 457 aa)
Not found in this genome: VirB1 (COG6031), VirB3 (COG3702), VirB5 (COG6032), VirB6 (COG3704), VirB7 (COG6033), VirB8 (COG3736), VirB11 (COG0630)
